Fatty acid biosynthesis in Dyella thiooxydans

Class: Lipid metabolism. Proteins placed by automatic annotation (unreviewed entries).

Member: enoyl-[acyl-carrier-protein] reductase (NADH) (EC 1.3.1.9). Genes: ATSB10_09510 (A0A161JCX9)
  a 2,3-saturated acyl-[ACP] + NAD(+) = a (2E)-enoyl-[ACP] + NADH + H(+) [RHEA:10240]
Member: enoyl-[acyl-carrier-protein] reductase (NADH) (EC 1.3.1.9); trans-2-enoyl-CoA reductase (NAD(+)) (EC 1.3.1.44). Genes: fabV (ATSB10_19020, A0A160N0S2)
  a 2,3-saturated acyl-[ACP] + NAD(+) = a (2E)-enoyl-[ACP] + NADH + H(+) [RHEA:10240]
  a 2,3-saturated acyl-CoA + NAD(+) = a (2E)-enoyl-CoA + NADH + H(+) [RHEA:18177]
Member: beta-ketoacyl-[acyl-carrier-protein] synthase III (EC 2.3.1.180). Genes: fabH (ATSB10_05600, A0A160MY82)
  malonyl-[ACP] + acetyl-CoA + H(+) = 3-oxobutanoyl-[ACP] + CO2 + CoA [RHEA:12080]
Member: 3-hydroxyacyl-[acyl-carrier-protein] dehydratase (EC 4.2.1.59); trans-2-decenoyl-[acyl-carrier-protein] isomerase (EC 5.3.3.14). Genes: fabA (ATSB10_27980, A0A160N462)
  a (3R)-hydroxyacyl-[ACP] = a (2E)-enoyl-[ACP] + H2O [RHEA:13097]
  (3R)-hydroxydecanoyl-[ACP] = (2E)-decenoyl-[ACP] + H2O [RHEA:41860]
  (2E)-decenoyl-[ACP] = (3Z)-decenoyl-[ACP] [RHEA:23568]
Member: 3-oxoacyl-[acyl-carrier-protein] reductase (EC 1.1.1.100). Genes: ATSB10_05620 (A0A160MXU1)
  a (3R)-hydroxyacyl-[ACP] + NADP(+) = a 3-oxoacyl-[ACP] + NADPH + H(+) [RHEA:17397]
Member: beta-ketoacyl-[acyl-carrier-protein] synthase I (EC 2.3.1.41). Genes: ATSB10_15260 (A0A160N041), ATSB10_27990 (A0A160N2U3)
  a fatty acyl-[ACP] + malonyl-[ACP] + H(+) = a 3-oxoacyl-[ACP] + holo-[ACP] + CO2 [RHEA:22836]
  (3Z)-decenoyl-[ACP] + malonyl-[ACP] + H(+) = 3-oxo-(5Z)-dodecenoyl-[ACP] + holo-[ACP] + CO2 [RHEA:54940]
Member: beta-ketoacyl-[acyl-carrier-protein] synthase I (EC 2.3.1.41); beta-ketoacyl-[acyl-carrier-protein] synthase II (EC 2.3.1.179). Genes: ATSB10_05650 (A0A161JIP0)
  a fatty acyl-[ACP] + malonyl-[ACP] + H(+) = a 3-oxoacyl-[ACP] + holo-[ACP] + CO2 [RHEA:22836]
  (9Z)-hexadecenoyl-[ACP] + malonyl-[ACP] + H(+) = 3-oxo-(11Z)-octadecenoyl-[ACP] + holo-[ACP] + CO2 [RHEA:55040]
Other members. Genes: acpP (ATSB10_05630, A0A160MYP5), ATSB10_17540 (A0A160N1I6), ATSB10_27030 (A0A160N3A3), ATSB10_33770 (A0A160N480), ATSB10_35330 (A0A160N4Y4), ATSB10_15250 (A0A161J1Y1), acpP (ATSB10_15210, A0A169GS22)
